Pyrimidine metabolism - Caldicellulosiruptor owensensis
KEGG pathway cow00240
Organism: Caldicellulosiruptor owensensis (Prokaryotes > Bacteria > other Bacillota > Caldicellulosiruptor)
Genes are placed on KEGG's reference pathway by orthology. The organism may not use every step.
Class: Metabolism > Nucleotide metabolism

## De novo pyrimidine biosynthesis, glutamine (+ PRPP) => UMP (module M00051, partly present)
Step 1: L-Glutamine => Carbamoyl phosphate. 2 ATP + L-Glutamine + HCO3- + H2O <=> 2 ADP + Orthophosphate + L-Glutamate + Carbamoyl phosphate (R00575, EC 6.3.5.5). Catalysed by carbamoyl-phosphate synthase large subunit: Calow_1166, Calow_1319; carbamoyl-phosphate synthase small subunit: Calow_1318.
Step 2: Carbamoyl phosphate => N-Carbamoyl-L-aspartate. Carbamoyl phosphate + L-Aspartate <=> Orthophosphate + N-Carbamoyl-L-aspartate (R01397, EC 2.1.3.2). Catalysed by aspartate carbamoyltransferase catalytic subunit: Calow_1163.
Step 3: N-Carbamoyl-L-aspartate <=> (S)-Dihydroorotate. (S)-Dihydroorotate + H2O <=> N-Carbamoyl-L-aspartate (R01993, EC 3.5.2.3). Catalysed by dihydroorotase: Calow_1164.
Step 4: (S)-Dihydroorotate <=> Orotate. (S)-Dihydroorotate + Fumarate <=> Orotate + Succinate (R01867, EC 1.3.98.1). Catalysed by dihydroorotate dehydrogenase (fumarate): Calow_1775. Alternatively: (S)-Dihydroorotate + NAD+ <=> Orotate + H+ + NADH (R01869, EC 1.3.1.14). Catalysed by dihydroorotate dehydrogenase electron transfer subunit: Calow_1167; dihydroorotate dehydrogenase (NAD+) catalytic subunit: Calow_1168.
Step 5: Orotate + 5-Phospho-alpha-D-ribose 1-diphosphate <=> Orotidine 5'-phosphate. Orotidine 5'-phosphate + Diphosphate <=> Orotate + 5-Phospho-alpha-D-ribose 1-diphosphate (R01870, EC 2.4.2.10). Catalysed by orotate phosphoribosyltransferase: Calow_1170.
Step 6: Orotidine 5'-phosphate => UMP. Orotidine 5'-phosphate <=> UMP + CO2 (R00965, EC 4.1.1.23). Catalysed by orotidine-5'-phosphate decarboxylase: Calow_1165.

## Pyrimidine ribonucleotide biosynthesis, UMP => UDP/UTP,CDP/CTP (module M00052, partly present)
Step 1: UMP <=> UDP. ATP + UMP <=> ADP + UDP (R00158, EC 2.7.4.22). Catalysed by uridylate kinase: Calow_1559.
Step 2: UDP <=> UTP. Reaction R00156. No gene is listed for this step.
Step 3: UTP => CTP. ATP + UTP + Ammonia <=> ADP + Orthophosphate + CTP (R00571, EC 6.3.4.2). Catalysed by CTP synthase: Calow_0035. Alternatively: ATP + UTP + L-Glutamine + H2O <=> ADP + Orthophosphate + CTP + L-Glutamate (R00573, EC 6.3.4.2). Catalysed by CTP synthase: Calow_0035.
Step 4: CTP <=> CDP. Reaction R00570. No gene is listed for this step.

## Pyrimidine deoxyribonucleotide biosynthesis, UDP => dTTP (module M00938, partly present)
Step 1: UDP => dUDP. Reaction R02018. No gene is listed for this step.
Step 2: dUDP <=> dUTP. Reaction R02331. No gene is listed for this step.
Step 3: dUTP => dUMP. dUTP + H2O <=> dUMP + Diphosphate (R02100, EC 3.6.1.23). Catalysed by dUTP diphosphatase: Calow_1196.
Step 4: dUMP => dTMP. 5,10-Methylenetetrahydrofolate + dUMP + NADPH + H+ <=> Tetrahydrofolate + dTMP + NADP+ (R06613, EC 2.1.1.148). Catalysed by thymidylate synthase (FAD): Calow_1730.
Step 5: dTMP => dTDP. ATP + dTMP <=> ADP + dTDP (R02094, EC 2.7.4.9). Catalysed by dTMP kinase: Calow_0368.
Step 6: dTDP <=> dTTP. Reaction R02093. No gene is listed for this step.

## Further reactions
* Uracil => UMP. UMP + Diphosphate <=> Uracil + 5-Phospho-alpha-D-ribose 1-diphosphate (R00966, EC 2.4.2.9). Catalysed by uracil phosphoribosyltransferase: Calow_0509; pyrimidine operon attenuation protein / uracil phosphoribosyltransferase: Calow_1161.
* Uridine => UMP. ATP + Uridine <=> ADP + UMP (R00964, EC 2.7.1.48). Catalysed by uridine kinase: Calow_0386.
* Uridine => UMP. UTP + Uridine <=> UDP + UMP (R00967). Catalysed by uridine kinase: Calow_0386.
* Uridine => UMP. GTP + Uridine <=> GDP + UMP (R00968, EC 2.7.1.48). Catalysed by uridine kinase: Calow_0386.
* Uridine => UMP. ITP + Uridine <=> IDP + UMP (R00970). Catalysed by uridine kinase: Calow_0386.
* Uridine <=> Uracil. Uridine + Orthophosphate <=> Uracil + alpha-D-Ribose 1-phosphate (R01876, EC 2.4.2.2). Catalysed by pyrimidine-nucleoside phosphorylase: Calow_1518.
* Uridine => UMP. dGTP + Uridine <=> dGDP + UMP (R01880). Catalysed by uridine kinase: Calow_0386.
* Uridine => UMP. dTTP + Uridine <=> dTDP + UMP (R02097). Catalysed by uridine kinase: Calow_0386.
* Uridine => UMP. dCTP + Uridine <=> dCDP + UMP (R02327). Catalysed by uridine kinase: Calow_0386.
* Uridine => UMP. dUTP + Uridine <=> dUDP + UMP (R02332). Catalysed by uridine kinase: Calow_0386.
* dUMP => dUDP. ATP + dUMP <=> ADP + dUDP (R02098, EC 2.7.4.9). Catalysed by dTMP kinase: Calow_0368.
* Deoxyuridine <=> Uracil. Deoxyuridine + Orthophosphate <=> Uracil + 2-Deoxy-D-ribose 1-phosphate (R02484, EC 2.4.2.2). Catalysed by pyrimidine-nucleoside phosphorylase: Calow_1518.
* Thymidine <=> Thymine + 2-Deoxy-D-ribose 1-phosphate. Thymidine + Orthophosphate <=> Thymine + 2-Deoxy-D-ribose 1-phosphate (R01570, EC 2.4.2.2). Catalysed by pyrimidine-nucleoside phosphorylase: Calow_1518.
* dTTP => dTMP. dTTP + H2O <=> dTMP + Diphosphate (R11323, EC 3.6.1.9, 3.6.1.-). Catalysed by nucleoside triphosphate diphosphatase: Calow_0523; nucleoside triphosphate pyrophosphatase: Calow_1091.
* UTP => UMP. UTP + H2O <=> UMP + Diphosphate (R00662, EC 3.6.1.9, 3.6.1.-). Catalysed by nucleoside triphosphate diphosphatase: Calow_0523; nucleoside triphosphate pyrophosphatase: Calow_1091.
* UTP => dUTP. UTP + Formate <=> dUTP + CO2 + H2O (R11635, EC 1.1.98.6). Catalysed by ribonucleoside-triphosphate reductase (formate): Calow_0403.
* CTP => CMP. CTP + H2O <=> CMP + Diphosphate (R00515, EC 3.6.1.9, 3.6.1.-). Catalysed by nucleoside triphosphate diphosphatase: Calow_0523; nucleoside triphosphate pyrophosphatase: Calow_1091.
* Cytosine <=> Cytidine. Cytidine + Orthophosphate <=> Cytosine + alpha-D-Ribose 1-phosphate (R02296, EC 2.4.2.2). Catalysed by pyrimidine-nucleoside phosphorylase: Calow_1518.
* Cytidine => CMP. ATP + Cytidine <=> ADP + CMP (R00513, EC 2.7.1.48). Catalysed by uridine kinase: Calow_0386.
* Cytidine => CMP. UTP + Cytidine <=> UDP + CMP (R00516). Catalysed by uridine kinase: Calow_0386.
* CMP <=> CDP. ATP + CMP <=> ADP + CDP (R00512, EC 2.7.4.25). Catalysed by CMP/dCMP kinase: Calow_1116.
* dCMP => dUMP. dCMP + H2O <=> dUMP + Ammonia (R01663, EC 3.5.4.12). Catalysed by dCMP deaminase: Calow_0510.
* dCMP <=> dCDP. ATP + dCMP <=> ADP + dCDP (R01665, EC 2.7.4.25). Catalysed by CMP/dCMP kinase: Calow_1116.
* Deoxycytidine => Deoxyuridine. Deoxycytidine + H2O <=> Deoxyuridine + Ammonia (R02485, EC 3.5.4.5). Catalysed by cytidine deaminase: Calow_1520.
* Cytidine => CMP. GTP + Cytidine <=> GDP + CMP (R00517, EC 2.7.1.48). Catalysed by uridine kinase: Calow_0386.
* Cytidine => CMP. dATP + Cytidine <=> dADP + CMP (R01548). Catalysed by uridine kinase: Calow_0386.
* Cytidine => Uridine. Cytidine + H2O <=> Uridine + Ammonia (R01878, EC 3.5.4.5). Catalysed by cytidine deaminase: Calow_1520.
* Cytidine => CMP. dGTP + Cytidine <=> dGDP + CMP (R02091). Catalysed by uridine kinase: Calow_0386.
* Cytidine => CMP. dCTP + Cytidine <=> dCDP + CMP (R02371). Catalysed by uridine kinase: Calow_0386.
* Cytidine => CMP. dUTP + Cytidine <=> dUDP + CMP (R02372). Catalysed by uridine kinase: Calow_0386.
* CTP => dCTP. CTP + Formate <=> dCTP + CO2 + H2O (R11636, EC 1.1.98.6). Catalysed by ribonucleoside-triphosphate reductase (formate): Calow_0403.
* 2',3'-Cyclic UMP => 3'-UMP. 2',3'-Cyclic UMP + H2O <=> 3'-UMP (R03538, EC 3.1.4.16). Catalysed by 2',3'-cyclic-nucleotide 2'-phosphodiesterase: Calow_0773.
* 2',3'-Cyclic CMP => 3'-CMP. 2',3'-Cyclic CMP + H2O <=> 3'-CMP (R03929, EC 3.1.4.16). Catalysed by 2',3'-cyclic-nucleotide 2'-phosphodiesterase: Calow_0773.
